A KEGG organism pathway
Organism: Alteromonas mediterranea U8 (Prokaryotes > Bacteria > other Gammaproteobacteria > Alteromonas)
Projected from a reference pathway through KEGG orthologs, so not all of it need apply to this organism.

Genes
- I634_16120: phospholipase D [K01115; EC 3.1.4.4]

The pathway described above: Endocytosis - Alteromonas mediterranea U8
KEGG pathway amao04144
Class: Cellular Processes > Transport and catabolism

Endocytosis is a mechanism for cells to remove ligands, nutrients, and plasma membrane (PM) proteins, and lipids from the cell surface, bringing them into the cell interior. Transmembrane proteins entering through clathrin-dependent endocytosis (CDE) have sequences in their cytoplasmic domains that bind to the APs (adaptor-related protein complexes) and enable their rapid removal from the PM. In addition to APs and clathrin, there are numerous accessory proteins including dynamin. Depending on the various proteins that enter the endosome membrane, these cargoes are sorted to distinct destinations. Some cargoes, such as nutrient receptors, are recycled back to the PM. Ubiquitylated membrane proteins, such as activated growth-factor receptors, are sorted into intraluminal vesicles and eventually end up in the lysosome lumen via multivesicular endosomes (MVEs). There are distinct mechanisms of clathrin-independent endocytosis (CIE) depending upon the cargo and the cell type.
